EMBL GEMs Desulfurobacterium indicum K6013: Reactions with no subsystem
Organism: Desulfurobacterium indicum K6013
12 reactions and 10 genes.

1. Cysteine transaminase irreversible (CYSTAi), EC 2.6.1.3
   L-Glutamate + Mercaptopyruvate → 2-Oxoglutarate + L-Cysteine  (cytosol)

2. Biomass reaction (Growth)
   0.000215957 10-Formyltetrahydrofolate + 0.497466 L-Alanine + 0.000215957 S-Adenosyl-L-methionine + 0.286451 L-Arginine + 0.233442 L-Asparagine + 0.233442 L-Aspartate + 52.4155 ATP + 0.00504062 Calcium + 0.00504062 Chloride + 0.000557809 CoA + 9.68419e-05 Co2+ + 0.129292 CTP + 0.000686609 Cu2+ + 0.0886878 L-Cysteine + 0.0253397 DATP + 0.0261638 DCTP + 0.0261638 DGTP + 0.0253397 DTTP + 0.000215957 FAD + 0.00650293 Fe2+ + 0.00756142 Fe3+ + 0.254849 L-Glutamine + 0.254849 L-Glutamate + 0.59329 Glycine + 0.208303 GTP + 47.0666 H2O + 0.0917461 L-Histidine + 0.281354 L-Isoleucine + 0.189029 Potassium + 0.436303 L-Leucine + 0.332324 L-Lysine + 0.148832 L-Methionine + 0.00840103 Magnesium + 0.000215957 5,10-Methylenetetrahydrofolate + 0.000669178 Mn2+ + 9.68419e-05 Menaquinol 8 + 0.00177318 NAD+ + 0.000432883 NADP+ + 0.179414 L-Phenylalanine + 0.214074 L-Proline + 0.000215957 Pyridoxal 5'-phosphate + 0.000215957 Riboflavin + 0.208977 L-Serine + 0.004201 Sulfate + 0.000215957 5,6,7,8-Tetrahydrofolate + 0.000215957 Thiamine diphosphate + 0.245675 L-Threonine + 0.0550478 L-Tryptophan + 0.133541 L-Tyrosine + 0.0968419 Undecaprenyl-diphospho-N-acetylmuramoyl-(N-acetylglucosamine)-L-ala-D-glu-meso-2,6-diaminopimeloyl-D-ala-D-ala + 0.139553 UTP + 0.409798 L-Valine + 0.000330231 Zinc → 52.2462 ADP + 52.2462 H+ + 52.242 Phosphate + 0.749462 Diphosphate  (cytosol)

3. Carboxylic acid dissociation (H2CO3D2)
   H+ + Bicarbonate ⇌ Carbonic acid  (cytosol)

4. 2-hydroxyhepta-2,4-diene-1,7-dioate isomerase (HHDDI_1)
   2-Hydroxyhepta-2-4-dienedioate ⇌ 2-Oxohept-3-ene-1,7-dioate  (cytosol)

5. IMP cyclohydrolase (ICH), EC 3.5.4.10
   5-Formamido-1-(5-phospho-D-ribosyl)imidazole-4-carboxamide → H2O + IMP  (cytosol)
   Genes: WP_076712800.1

6. Acetohydroxy acid isomeroreductase (KARA1i), EC 1.1.1.86
   (S)-2-Acetolactate + H+ + NADPH → (R)-2,3-Dihydroxy-3-methylbutanoate + NADP+  (cytosol)
   Genes: WP_076712954.1

7. Nicotinate phosphoribosyltransferase (NCTPPRT)
   Nicotinate D-ribonucleotide + Diphosphate ⇌ H+ + Nicotinate + 5-Phospho-alpha-D-ribose 1-diphosphate  (cytosol)

8. Phosphoglycerate kinase (PGK_1)
   3-Phospho-D-glyceroyl phosphate + ADP ⇌ 3-Phospho-D-glycerate + ATP  (cytosol)
   Genes: WP_078058051.1

9. Phosphoglycerate mutase (PGM_1), EC 5.4.2.12
   3-Phospho-D-glycerate ⇌ D-Glycerate 2-phosphate  (cytosol)
   Genes: WP_076712538.1

10. Oxygen Independent coproporphyrinogen-III oxidase (CPPPGOAN2_1)
   2 S-Adenosyl-L-methionine + Coproporphyrinogen III + 2 NADPH + 2 Ferredoxin (oxidized form 4:2) → 2 CO2 + 2 5'-Deoxyadenosine + 2 H+ + 2 L-Methionine + 2 NADP+ + Protoporphyrinogen IX + 2 Ferredoxin (reduced form 4:2)  (cytosol)
   Genes: WP_076712225.1

11. Ferredoxin : nadp reductase (FRNDPR2r_1)
   H+ + NADH + 2 NADP+ + Ferredoxin (reduced form 4:2) → NAD+ + 2 NADPH + Ferredoxin (oxidized form 4:2)  (cytosol)
   Genes: WP_076712391.1

12. Pyruvate synthase (POR_2)
   CoA + Pyruvate + Ferredoxin (oxidized form 4:2) ⇌ Acetyl-CoA + CO2 + H+ + Ferredoxin (reduced form 4:2)  (cytosol)
   Genes: WP_076712061.1 and WP_076712062.1 and WP_076712063.1 and WP_076712175.1